Regulon: LOC104802921 targets
Species: Tarenaya hassleriana
Database: PlantRegMap
Product: trihelix transcription factor ASIL2
Method: promoter scan with the factor's binding motif, no further support

Genes with the motif in their promoter (1530):
LOC104798340, LOC104798353, LOC104798354, LOC104798385, LOC104798391, LOC104798414, LOC104798447, LOC104798451, LOC104798459, LOC104798516, LOC104798519, LOC104798536, LOC104798542, LOC104798563, LOC104798567, LOC104798589, LOC104798595, LOC104798601, LOC104798618, LOC104798621, LOC104798636, LOC104798667, LOC104798681, LOC104798687, LOC104798694,
LOC104798752, LOC104798785, LOC104798791, LOC104798793, LOC104798822, LOC104798881, LOC104798910, LOC104798916, LOC104798939, LOC104798952, LOC104798960, LOC104798966, LOC104798968, LOC104799010, LOC104799034, LOC104799064, LOC104799068, LOC104799069, LOC104799071, LOC104799088, LOC104799098, LOC104799103, LOC104799144, LOC104799164, LOC104799186,
LOC104799196, LOC104799235, LOC104799237, LOC104799246, LOC104799287, LOC104799301, LOC104799346, LOC104799347, LOC104799430, LOC104799475, LOC104799477, LOC104799479, LOC104799484, LOC104799487, LOC104799492, LOC104799527, LOC104799639, LOC104799640, LOC104799664, LOC104799670, LOC104799691, LOC104799706, LOC104799741, LOC104799770, LOC104799777,
LOC104799788, LOC104799827, LOC104799837, LOC104799840, LOC104799847, LOC104799852, LOC104799853, LOC104799872, LOC104799923, LOC104799934, LOC104799941, LOC104799942, LOC104799978, LOC104799991, LOC104800012, LOC104800020, LOC104800033, LOC104800043, LOC104800060, LOC104800065, LOC104800081, LOC104800092, LOC104800100, LOC104800108, LOC104800117,
LOC104800133, LOC104800167, LOC104800213, LOC104800230, LOC104800240, LOC104800249, LOC104800263, LOC104800270, LOC104800274, LOC104800293, LOC104800368, LOC104800388, LOC104800401, LOC104800421, LOC104800424, LOC104800451, LOC104800494, LOC104800507, LOC104800509, LOC104800510, LOC104800512, LOC104800526, LOC104800553, LOC104800557, LOC104800623,
LOC104800625, LOC104800632, LOC104800635, LOC104800639, LOC104800645, LOC104800711, LOC104800713, LOC104800740, LOC104800771, LOC104800793, LOC104800818, LOC104800821, LOC104800909, LOC104800939, LOC104800940, LOC104800945, LOC104800957, LOC104801019, LOC104801054, LOC104801061, LOC104801072, LOC104801076, LOC104801083, LOC104801085, LOC104801100,
LOC104801101, LOC104801105, LOC104801126, LOC104801136, LOC104801154, LOC104801156, LOC104801167, LOC104801213, LOC104801237, LOC104801280, LOC104801309, LOC104801321, LOC104801339, LOC104801379, LOC104801382, LOC104801388, LOC104801409, LOC104801440, LOC104801441, LOC104801449, LOC104801450, LOC104801453, LOC104801456, LOC104801458, LOC104801504,
LOC104801507, LOC104801509, LOC104801534, LOC104801541, LOC104801569, LOC104801585, LOC104801589, LOC104801605, LOC104801606, LOC104801664, LOC104801731, LOC104801781, LOC104801804, LOC104801853, LOC104801863, LOC104801878, LOC104801888, LOC104801947, LOC104801952, LOC104801999, LOC104802017, LOC104802035, LOC104802037, LOC104802052, LOC104802077,
LOC104802085, LOC104802107, LOC104802108, LOC104802109, LOC104802120, LOC104802130, LOC104802203, LOC104802233, LOC104802261, LOC104802271, LOC104802276, LOC104802288, LOC104802305, LOC104802347, LOC104802359, LOC104802403, LOC104802434, LOC104802448, LOC104802459, LOC104802469, LOC104802534, LOC104802539, LOC104802544, LOC104802554, LOC104802562,
LOC104802568, LOC104802577, LOC104802597, LOC104802606, LOC104802610, LOC104802674, LOC104802685, LOC104802686, LOC104802692, LOC104802707, LOC104802859, LOC104802867, LOC104802888, LOC104802891, LOC104802901, LOC104802966, LOC104802970, LOC104802980, LOC104802994, LOC104802995, LOC104803002, LOC104803013, LOC104803014, LOC104803031, LOC104803068,
LOC104803085, LOC104803129, LOC104803139, LOC104803192, LOC104803230, LOC104803275, LOC104803280, LOC104803288, LOC104803294, LOC104803301, LOC104803303, LOC104803329, LOC104803330, LOC104803387, LOC104803393, LOC104803401, LOC104803406, LOC104803407, LOC104803413, LOC104803414, LOC104803431, LOC104803506, LOC104803561, LOC104803570, LOC104803585,
LOC104803592, LOC104803608, LOC104803620, LOC104803658, LOC104803675, LOC104803695, LOC104803709, LOC104803737, LOC104803748, LOC104803757, LOC104803762, LOC104803764, LOC104803774, LOC104803776, LOC104803779, LOC104803798, LOC104803835, LOC104803847, LOC104803864, LOC104803866, LOC104803965, LOC104803970, LOC104804068, LOC104804097, LOC104804121,
LOC104804129, LOC104804210, LOC104804323, LOC104804357, LOC104804362, LOC104804380, LOC104804396, LOC104804435, LOC104804455, LOC104804477, LOC104804511, LOC104804517, LOC104804519, LOC104804543, LOC104804553, LOC104804611, LOC104804627, LOC104804654, LOC104804658, LOC104804660, LOC104804698, LOC104804713, LOC104804740, LOC104804741, LOC104804784,
LOC104804786, LOC104804787, LOC104804798, LOC104804821, LOC104804835, LOC104804849, LOC104804858, LOC104804859, LOC104804861, LOC104804864, LOC104804865, LOC104804875, LOC104804879, LOC104804883, LOC104804889, LOC104804892, LOC104804899, LOC104804956, LOC104805063, LOC104805068, LOC104805069, LOC104805082, LOC104805083, LOC104805097, LOC104805134,
LOC104805135, LOC104805140, LOC104805158, LOC104805159, LOC104805188, LOC104805205, LOC104805220, LOC104805240, LOC104805266, LOC104805324, LOC104805337, LOC104805347, LOC104805442, LOC104805468, LOC104805469, LOC104805470, LOC104805482, LOC104805516, LOC104805538, LOC104805542, LOC104805548, LOC104805557, LOC104805581, LOC104805593, LOC104805612,
LOC104805614, LOC104805635, LOC104805651, LOC104805653, LOC104805654, LOC104805700, LOC104805726, LOC104805771, LOC104805799, LOC104805867, LOC104805873, LOC104805903, LOC104805944, LOC104805946, LOC104805949, LOC104805955, LOC104805969, LOC104805994, LOC104805999, LOC104806008, LOC104806011, LOC104806013, LOC104806034, LOC104806066, LOC104806068,
LOC104806100, LOC104806102, LOC104806115, LOC104806178, LOC104806210, LOC104806222, LOC104806243, LOC104806267, LOC104806272, LOC104806275, LOC104806278, LOC104806315, LOC104806368, LOC104806393, LOC104806394, LOC104806402, LOC104806405, LOC104806416, LOC104806417, LOC104806429, LOC104806430, LOC104806431, LOC104806451, LOC104806510, LOC104806587,
LOC104806625, LOC104806642, LOC104806646, LOC104806654, LOC104806692, LOC104806694, LOC104806716, LOC104806727, LOC104806738, LOC104806748, LOC104806749, LOC104806772, LOC104806799, LOC104806815, LOC104806839, LOC104806864, LOC104806870, LOC104806875, LOC104806880, LOC104806900, LOC104806907, LOC104806916, LOC104806974, LOC104806975, LOC104806996,
LOC104806999, LOC104807029, LOC104807064, LOC104807073, LOC104807080, LOC104807157, LOC104807175, LOC104807245, LOC104807260, LOC104807269, LOC104807283, LOC104807287, LOC104807290, LOC104807312, LOC104807322, LOC104807333, LOC104807357, LOC104807358, LOC104807361, LOC104807363, LOC104807364, LOC104807394, LOC104807399, LOC104807413, LOC104807437,
LOC104807494, LOC104807495, LOC104807510, LOC104807512, LOC104807524, LOC104807526, LOC104807547, LOC104807553, LOC104807564, LOC104807590, LOC104807591, LOC104807612, LOC104807641, LOC104807646, LOC104807665, LOC104807674, LOC104807676, LOC104807680, LOC104807681, LOC104807686, LOC104807700, LOC104807704, LOC104807708, LOC104807709, LOC104807740,
LOC104807747, LOC104807768, LOC104807777, LOC104807784, LOC104807791, LOC104807793, LOC104807835, LOC104807837, LOC104807840, LOC104807872, LOC104807951, LOC104807971, LOC104807972, LOC104807985, LOC104807988, LOC104807993, LOC104808001, LOC104808029, LOC104808049, LOC104808074, LOC104808081, LOC104808107, LOC104808124, LOC104808168, LOC104808203,
LOC104808215, LOC104808235, LOC104808241, LOC104808282, LOC104808285, LOC104808310, LOC104808314, LOC104808317, LOC104808337, LOC104808338, LOC104808339, LOC104808340, LOC104808355, LOC104808359, LOC104808378, LOC104808420, LOC104808433, LOC104808439, LOC104808461, LOC104808496, LOC104808530, LOC104808538, LOC104808542, LOC104808560, LOC104808561,
LOC104808563, LOC104808565, LOC104808607, LOC104808636, LOC104808641, LOC104808642, LOC104808643, LOC104808644, LOC104808660, LOC104808683, LOC104808686, LOC104808704, LOC104808722, LOC104808752, LOC104808768, LOC104808803, LOC104808835, LOC104808840, LOC104808864, LOC104808866, LOC104808868, LOC104808880, LOC104808899, LOC104808911, LOC104808958,
LOC104808972, LOC104808980, LOC104808982, LOC104809028, LOC104809049, LOC104809086, LOC104809117, LOC104809129, LOC104809132, LOC104809139, LOC104809156, LOC104809242, LOC104809282, LOC104809321, LOC104809322, LOC104809332, LOC104809335, LOC104809348, LOC104809429, LOC104809430, LOC104809434, LOC104809439, LOC104809453, LOC104809486, LOC104809555,
LOC104809576, LOC104809612, LOC104809621, LOC104809622, LOC104809629, LOC104809664, LOC104809669, LOC104809683, LOC104809688, LOC104809696, LOC104809736, LOC104809751, LOC104809797, LOC104809850, LOC104809856, LOC104809857, LOC104809858, LOC104809861, LOC104809899, LOC104809930, LOC104809940, LOC104809944, LOC104809994, LOC104810039, LOC104810043,
LOC104810055, LOC104810107, LOC104810113, LOC104810135, LOC104810146, LOC104810148, LOC104810169, LOC104810174, LOC104810181, LOC104810197, LOC104810199, LOC104810219, LOC104810245, LOC104810297, LOC104810298, LOC104810303, LOC104810330, LOC104810388, LOC104810394, LOC104810422, LOC104810437, LOC104810461, LOC104810514, LOC104810557, LOC104810570,
LOC104810581, LOC104810589, LOC104810603, LOC104810619, LOC104810662, LOC104810665, LOC104810676, LOC104810695, LOC104810723, LOC104810738, LOC104810786, LOC104810795, LOC104810828, LOC104810833, LOC104810889, LOC104810894, LOC104810921, LOC104810935, LOC104810951, LOC104810957, LOC104810984, LOC104811013, LOC104811027, LOC104811045, LOC104811047,
LOC104811064, LOC104811069, LOC104811086, LOC104811178, LOC104811194, LOC104811203, LOC104811211, LOC104811249, LOC104811262, LOC104811297, LOC104811305, LOC104811312, LOC104811322, LOC104811341, LOC104811383, LOC104811393, LOC104811403, LOC104811407, LOC104811431, LOC104811449, LOC104811450, LOC104811459, LOC104811481, LOC104811499, LOC104811501,
LOC104811509, LOC104811512, LOC104811516, LOC104811527, LOC104811530, LOC104811557, LOC104811624, LOC104811645, LOC104811648, LOC104811678, LOC104811679, LOC104811683, LOC104811691, LOC104811692, LOC104811694, LOC104811783, LOC104811797, LOC104811875, LOC104811895, LOC104811908, LOC104811914, LOC104811915, LOC104811920, LOC104811952, LOC104811954,
LOC104811999, LOC104812007, LOC104812030, LOC104812110, LOC104812111, LOC104812116, LOC104812128, LOC104812132, LOC104812146, LOC104812168, LOC104812186, LOC104812221, LOC104812269, LOC104812311, LOC104812427, LOC104812440, LOC104812452, LOC104812465, LOC104812471, LOC104812472, LOC104812499, LOC104812514, LOC104812516, LOC104812520, LOC104812601,
LOC104812616, LOC104812626, LOC104812629, LOC104812678, LOC104812686, LOC104812709, LOC104812713, LOC104812722, LOC104812755, LOC104812800, LOC104812824, LOC104812836, LOC104812859, LOC104812880, LOC104812882, LOC104812904, LOC104812911, LOC104812964, LOC104812967, LOC104812979, LOC104812993, LOC104813000, LOC104813024, LOC104813076, LOC104813089,
LOC104813122, LOC104813144, LOC104813158, LOC104813188, LOC104813195, LOC104813224, LOC104813232, LOC104813255, LOC104813262, LOC104813274, LOC104813277, LOC104813278, LOC104813279, LOC104813296, LOC104813311, LOC104813317, LOC104813336, LOC104813340, LOC104813352, LOC104813358, LOC104813361, LOC104813377, LOC104813386, LOC104813400, LOC104813415,
LOC104813416, LOC104813431, LOC104813434, LOC104813448, LOC104813459, LOC104813477, LOC104813488, LOC104813491, LOC104813512, LOC104813527, LOC104813548, LOC104813583, LOC104813628, LOC104813668, LOC104813670, LOC104813674, LOC104813757, LOC104813772, LOC104813780, LOC104813795, LOC104813812, LOC104813813, LOC104813821, LOC104813852, LOC104813866,
LOC104813881, LOC104813886, LOC104813904, LOC104813909, LOC104813965, LOC104813996, LOC104814048, LOC104814065, LOC104814067, LOC104814076, LOC104814081, LOC104814113, LOC104814176, LOC104814186, LOC104814210, LOC104814232, LOC104814242, LOC104814269, LOC104814335, LOC104814345, LOC104814375, LOC104814385, LOC104814386, LOC104814410, LOC104814417,
LOC104814425, LOC104814431, LOC104814455, LOC104814456, LOC104814479, LOC104814485, LOC104814488, LOC104814505, LOC104814524, LOC104814542, LOC104814572, LOC104814573, LOC104814574, LOC104814582, LOC104814595, LOC104814608, LOC104814615, LOC104814631, LOC104814645, LOC104814652, LOC104814655, LOC104814658, LOC104814685, LOC104814699, LOC104814717,
LOC104814729, LOC104814734, LOC104814808, LOC104814812, LOC104814817, LOC104814838, LOC104814844, LOC104814846, LOC104814901, LOC104814910, LOC104814932, LOC104814976, LOC104815046, LOC104815059, LOC104815086, LOC104815093, LOC104815125, LOC104815163, LOC104815183, LOC104815187, LOC104815189, LOC104815196, LOC104815202, LOC104815204, LOC104815292,
LOC104815295, LOC104815363, LOC104815372, LOC104815435, LOC104815442, LOC104815469, LOC104815471, LOC104815510, LOC104815512, LOC104815548, LOC104815549, LOC104815620, LOC104815651, LOC104815659, LOC104815664, LOC104815672, LOC104815674, LOC104815696, LOC104815702, LOC104815712, LOC104815714, LOC104815749, LOC104815758, LOC104815781, LOC104815816,
LOC104815840, LOC104815866, LOC104815868, LOC104815880, LOC104815897, LOC104815902, LOC104815916, LOC104815917, LOC104815952, LOC104815972, LOC104815978, LOC104815979, LOC104815993, LOC104816018, LOC104816029, LOC104816062, LOC104816064, LOC104816070, LOC104816073, LOC104816098, LOC104816105, LOC104816161, LOC104816178, LOC104816187, LOC104816218,
LOC104816231, LOC104816249, LOC104816259, LOC104816263, LOC104816314, LOC104816340, LOC104816342, LOC104816355, LOC104816356, LOC104816359, LOC104816385, LOC104816386, LOC104816395, LOC104816441, LOC104816463, LOC104816501, LOC104816502, LOC104816504, LOC104816510, LOC104816534, LOC104816541, LOC104816551, LOC104816565, LOC104816607, LOC104816608,
LOC104816621, LOC104816622, LOC104816645, LOC104816646, LOC104816648, LOC104816662, LOC104816682, LOC104816698, LOC104816726, LOC104816739, LOC104816781, LOC104816803, LOC104816821, LOC104816823, LOC104816861, LOC104816877, LOC104816881, LOC104816887, LOC104816891, LOC104816930, LOC104816945, LOC104816946, LOC104816965, LOC104817007, LOC104817028,
LOC104817041, LOC104817062, LOC104817063, LOC104817066, LOC104817079, LOC104817147, LOC104817164, LOC104817169, LOC104817183, LOC104817263, LOC104817265, LOC104817267, LOC104817314, LOC104817315, LOC104817324, LOC104817352, LOC104817415, LOC104817420, LOC104817475, LOC104817484, LOC104817487, LOC104817540, LOC104817560, LOC104817596, LOC104817618,
LOC104817626, LOC104817640, LOC104817651, LOC104817652, LOC104817664, LOC104817665, LOC104817678, LOC104817723, LOC104817732, LOC104817749, LOC104817762, LOC104817773, LOC104817842, LOC104817843, LOC104817844, LOC104817869, LOC104817889, LOC104817904, LOC104817923, LOC104817966, LOC104817973, LOC104817999, LOC104818050, LOC104818062, LOC104818068,
LOC104818099, LOC104818140, LOC104818146, LOC104818165, LOC104818202, LOC104818219, LOC104818220, LOC104818233, LOC104818241, LOC104818246, LOC104818253, LOC104818316, LOC104818319, LOC104818323, LOC104818332, LOC104818355, LOC104818367, LOC104818370, LOC104818437, LOC104818439, LOC104818449, LOC104818453, LOC104818455, LOC104818491, LOC104818510,
LOC104818523, LOC104818524, LOC104818525, LOC104818528, LOC104818529, LOC104818579, LOC104818581, LOC104818597, LOC104818629, LOC104818635, LOC104818679, LOC104818690, LOC104818718, LOC104818724, LOC104818766, LOC104818789, LOC104818797, LOC104818821, LOC104818838, LOC104818851, LOC104818852, LOC104818917, LOC104818967, LOC104818997, LOC104819033,
LOC104819036, LOC104819037, LOC104819067, LOC104819086, LOC104819098, LOC104819120, LOC104819237, LOC104819250, LOC104819271, LOC104819276, LOC104819308, LOC104819326, LOC104819335, LOC104819339, LOC104819352, LOC104819356, LOC104819361, LOC104819362, LOC104819390, LOC104819392, LOC104819472, LOC104819481, LOC104819489, LOC104819500, LOC104819505,
LOC104819524, LOC104819560, LOC104819593, LOC104819597, LOC104819598, LOC104819631, LOC104819636, LOC104819691, LOC104819747, LOC104819759, LOC104819761, LOC104819764, LOC104819769, LOC104819774, LOC104819797, LOC104819839, LOC104819865, LOC104819889, LOC104820006, LOC104820009, LOC104820026, LOC104820034, LOC104820038, LOC104820083, LOC104820092,
LOC104820105, LOC104820107, LOC104820129, LOC104820142, LOC104820155, LOC104820165, LOC104820169, LOC104820174, LOC104820176, LOC104820178, LOC104820180, LOC104820211, LOC104820237, LOC104820242, LOC104820269, LOC104820317, LOC104820344, LOC104820356, LOC104820361, LOC104820375, LOC104820384, LOC104820402, LOC104820427, LOC104820442, LOC104820451,
LOC104820476, LOC104820562, LOC104820564, LOC104820568, LOC104820618, LOC104820620, LOC104820629, LOC104820653, LOC104820657, LOC104820732, LOC104820749, LOC104820771, LOC104820775, LOC104820823, LOC104820824, LOC104820849, LOC104820850, LOC104820852, LOC104820854, LOC104820893, LOC104820929, LOC104820931, LOC104820937, LOC104820945, LOC104820980,
LOC104820998, LOC104820999, LOC104821006, LOC104821015, LOC104821019, LOC104821041, LOC104821043, LOC104821135, LOC104821156, LOC104821162, LOC104821175, LOC104821183, LOC104821184, LOC104821187, LOC104821232, LOC104821275, LOC104821279, LOC104821316, LOC104821383, LOC104821397, LOC104821438, LOC104821487, LOC104821506, LOC104821533, LOC104821577,
LOC104821584, LOC104821599, LOC104821701, LOC104821712, LOC104821756, LOC104821813, LOC104821858, LOC104821898, LOC104821906, LOC104821917, LOC104821938, LOC104821950, LOC104821955, LOC104821991, LOC104822013, LOC104822021, LOC104822025, LOC104822027, LOC104822041, LOC104822060, LOC104822067, LOC104822096, LOC104822121, LOC104822124, LOC104822127,
LOC104822131, LOC104822153, LOC104822164, LOC104822181, LOC104822191, LOC104822234, LOC104822238, LOC104822247, LOC104822298, LOC104822364, LOC104822393, LOC104822450, LOC104822500, LOC104822514, LOC104822517, LOC104822519, LOC104822522, LOC104822588, LOC104822616, LOC104822630, LOC104822674, LOC104822689, LOC104822690, LOC104822728, LOC104822757,
LOC104822762, LOC104822781, LOC104822784, LOC104822787, LOC104822804, LOC104822805, LOC104822809, LOC104822873, LOC104822884, LOC104822917, LOC104822988, LOC104822999, LOC104823002, LOC104823041, LOC104823042, LOC104823061, LOC104823069, LOC104823073, LOC104823110, LOC104823125, LOC104823136, LOC104823157, LOC104823214, LOC104823239, LOC104823250,
LOC104823252, LOC104823257, LOC104823276, LOC104823283, LOC104823309, LOC104823324, LOC104823356, LOC104823364, LOC104823391, LOC104823415, LOC104823466, LOC104823526, LOC104823539, LOC104823576, LOC104823582, LOC104823622, LOC104823685, LOC104823697, LOC104823708, LOC104823736, LOC104823737, LOC104823787, LOC104823807, LOC104823828, LOC104823845,
LOC104823850, LOC104823863, LOC104823873, LOC104823895, LOC104823905, LOC104823908, LOC104823954, LOC104823979, LOC104823981, LOC104824008, LOC104824065, LOC104824130, LOC104824159, LOC104824164, LOC104824238, LOC104824243, LOC104824285, LOC104824296, LOC104824314, LOC104824318, LOC104824326, LOC104824329, LOC104824362, LOC104824374, LOC104824418,
LOC104824448, LOC104824470, LOC104824471, LOC104824487, LOC104824514, LOC104824520, LOC104824553, LOC104824575, LOC104824581, LOC104824582, LOC104824602, LOC104824605, LOC104824641, LOC104824664, LOC104824695, LOC104824732, LOC104824748, LOC104824752, LOC104824759, LOC104824761, LOC104824777, LOC104824779, LOC104824784, LOC104824813, LOC104824817,
LOC104824886, LOC104824891, LOC104824893, LOC104824943, LOC104824945, LOC104825003, LOC104825010, LOC104825043, LOC104825056, LOC104825095, LOC104825129, LOC104825130, LOC104825141, LOC104825147, LOC104825174, LOC104825175, LOC104825196, LOC104825232, LOC104825236, LOC104825248, LOC104825266, LOC104825280, LOC104825320, LOC104825333, LOC104825343,
LOC104825460, LOC104825509, LOC104825520, LOC104825538, LOC104825546, LOC104825567, LOC104825580, LOC104825610, LOC104825648, LOC104825651, LOC104825667, LOC104825674, LOC104825722, LOC104825727, LOC104825734, LOC104825805, LOC104825820, LOC104825847, LOC104825855, LOC104825868, LOC104825882, LOC104825900, LOC104825912, LOC104825927, LOC104825966,
LOC104825967, LOC104826005, LOC104826023, LOC104826025, LOC104826027, LOC104826038, LOC104826042, LOC104826055, LOC104826062, LOC104826077, LOC104826119, LOC104826120, LOC104826121, LOC104826137, LOC104826138, LOC104826149, LOC104826152, LOC104826178, LOC104826203, LOC104826209, LOC104826237, LOC104826276, LOC104826283, LOC104826288, LOC104826313,
LOC104826328, LOC104826336, LOC104826359, LOC104826377, LOC104826390, LOC104826454, LOC104826470, LOC104826482, LOC104826489, LOC104826502, LOC104826530, LOC104826552, LOC104826571, LOC104826572, LOC104826575, LOC104826592, LOC104826621, LOC104826665, LOC104826668, LOC104826727, LOC104826728, LOC104826776, LOC104826785, LOC104826817, LOC104826834,
LOC104826835, LOC104826843, LOC104826857, LOC104826889, LOC104826951, LOC104826959, LOC104826968, LOC104827002, LOC104827004, LOC104827037, LOC104827041, LOC104827051, LOC104827108, LOC104827121, LOC104827129, LOC104827130, LOC104827150, LOC104827203, LOC104827204, LOC104827234, LOC104827241, LOC104827242, LOC104827251, LOC104827258, LOC104827282,
LOC104827314, LOC104827394, LOC104827399, LOC104827402, LOC104827405, LOC104827422, LOC104827426, LOC104827474, LOC104827513, LOC104827538, LOC104827587, LOC104827592, LOC104827629, LOC104827670, LOC104827680, LOC104827684, LOC104827686, LOC104827687, LOC104827698, LOC104827700, LOC104827741, LOC104827742, LOC104827744, TRNAE-CUC, TRNAH-GUG,
TRNAK-UUU, TRNAL-AAG, TRNAQ-CUG, TRNAR-UCU, TRNAS-GCU
